MapMan bin: Cell wall organisation > cutin and suberin > cuticular lipid formation > alkane-forming pathway > CER1-CER3 alkane-forming complex > aldehyde decarbonylase component CER1
Species: Beta vulgaris
Database: MapMan bin assignment (PLAZA 5.0)
Identifier: 21.9.1.7.1.1
Parent bin: Cell wall organisation > cutin and suberin > cuticular lipid formation > alkane-forming pathway > CER1-CER3 alkane-forming complex

Genes assigned to this bin (1):
- EL10Ac1g00703
